Organism: Cellulomonas flavigena DSM 20109. Proteins placed by automatic annotation (unreviewed entries).

Sub-pathway: CoA from (R)-pantothenate
Step 1 of 5: pantothenate kinase (EC 2.7.1.33). Genes: coaA (Cfla_2606, D5UIS8)
  (R)-pantothenate + ATP = (R)-4'-phosphopantothenate + ADP + H(+) [RHEA:16373]
Step 3 of 5: phosphopantothenoylcysteine decarboxylase (EC 4.1.1.36); phosphopantothenate--cysteine ligase (CTP) (EC 6.3.2.5). Genes: coaBC (Cfla_1852, D5UET9)
  N-[(R)-4-phosphopantothenoyl]-L-cysteine + H(+) = (R)-4'-phosphopantetheine + CO2 [RHEA:16793]
  (R)-4'-phosphopantothenate + L-cysteine + CTP = N-[(R)-4-phosphopantothenoyl]-L-cysteine + CMP + diphosphate + H(+) [RHEA:19397]
Step 4 of 5: pantetheine-phosphate adenylyltransferase (EC 2.7.7.3). Genes: coaD (Cfla_2297, D5UGU0)
  (R)-4'-phosphopantetheine + ATP + H(+) = 3'-dephospho-CoA + diphosphate [RHEA:19801]
Step 5 of 5: dephospho-CoA kinase (EC 2.7.1.24). Genes: coaE (Cfla_1959, D5UF57)
  3'-dephospho-CoA + ATP = ADP + CoA + H(+) [RHEA:18245]

Pathway: coenzyme A biosynthesis (cofactor biosynthesis) in Cellulomonas flavigena DSM 20109.
